Organism: Cardamine hirsuta
Source: MapMan bin assignment (PLAZA 5.0)

PH-sensor protein (1):
CARHR035950

Xanthophyll cycle (2):
CARHR280630, CARHR008450

Regulatory protein (1):
CARHR055610

Regulatory protein (1):
CARHR238950

Regulatory protein (1):
CARHR282110

MapMan bin: Photosynthesis > photophosphorylation > photosystem II > photosynthetic acclimation > non-photochemical quenching (NPQ) > qE/qZ-type quenching
Identifier: 1.1.1.5.3.1
Parent bin: Photosynthesis > photophosphorylation > photosystem II > photosynthetic acclimation > non-photochemical quenching (NPQ)
Child terms with annotated genes: Photosynthesis > photophosphorylation > photosystem II > photosynthetic acclimation > non-photochemical quenching (NPQ) > qE/qZ-type quenching > pH-sensor protein (PsbS) (1); Photosynthesis > photophosphorylation > photosystem II > photosynthetic acclimation > non-photochemical quenching (NPQ) > qE/qZ-type quenching > xanthophyll cycle (2); Photosynthesis > photophosphorylation > photosystem II > photosynthetic acclimation > non-photochemical quenching (NPQ) > qE/qZ-type quenching > regulatory protein (FLAP1) (1); Photosynthesis > photophosphorylation > photosystem II > photosynthetic acclimation > non-photochemical quenching (NPQ) > qE/qZ-type quenching > regulatory protein (DLDG1) (1); Photosynthesis > photophosphorylation > photosystem II > photosynthetic acclimation > non-photochemical quenching (NPQ) > qE/qZ-type quenching > regulatory protein (YCF10) (1)
